Protein glycosylation in Asbolus verrucosus

Class: Protein modification. Proteins placed by automatic annotation (unreviewed entries).

Member: alpha-1,3-mannosyl-glycoprotein 2-beta-N-acetylglucosaminyltransferase (EC 2.4.1.101). Genes: BDFB_006780 (A0A482W689)
  N(4)-(alpha-D-Man-(1->3)-[alpha-D-Man-(1->3)-[alpha-D-Man-(1->6)]-alpha-D-Man-(1->6)]-beta-D-Man-(1->4)-beta-D-GlcNAc-(1->4)-beta-D-GlcNAc)-L-asparaginyl-[protein] (N-glucan mannose isomer 5A1,2) + UDP-N-acetyl-alpha-D-glucosamine = N(4)-{beta-D-GlcNAc-(1->2)-alpha-D-Man-(1->3)-[alpha-D-Man-(1->3)-[alpha-D-Man-(1->6)]-alpha-D-Man-(1->6)]-beta-D-Man-(1->4)-beta-D-GlcNAc-(1->4)-beta-D-GlcNAc}-L-asparaginyl-[protein] + UDP + H(+) [RHEA:11456]
Member: alpha-1,6-mannosyl-glycoprotein 2-beta-N-acetylglucosaminyltransferase (EC 2.4.1.143). Genes: BDFB_012534 (A0A482VN78), BDFB_000516 (A0A482VZL3)
  an N(4)-{beta-D-GlcNAc-(1->2)-alpha-D-Man-(1->3)-[alpha-D-Man-(1->6)]-beta-D-Man-(1->4)-beta-D-GlcNAc-(1->4)-beta-D-GlcNAc}-L-asparaginyl-[protein] + UDP-N-acetyl-alpha-D-glucosamine = N(4)-{beta-D-GlcNAc-(1->2)-alpha-D-Man-(1->3)-[beta-D-GlcNAc-(1->2)-alpha-D-Man-(1->6)]-beta-D-Man-(1->4)-beta-D-GlcNAc-(1->4)-beta-D-GlcNAc}-L-asparaginyl-[protein] + UDP + H(+) [RHEA:12941]
Member: dolichyldiphosphatase (EC 3.6.1.43). Genes: BDFB_000390 (A0A482VZC7)
  a di-trans,poly-cis-dolichyl diphosphate + H2O = a di-trans,poly-cis-dolichyl phosphate + phosphate + H(+) [RHEA:14385]
Member: xylosylprotein 4-beta-galactosyltransferase (EC 2.4.1.133). Genes: BDFB_000417 (A0A482WEG4)
  3-O-(beta-D-xylosyl)-L-seryl-[protein] + UDP-alpha-D-galactose = 3-O-(beta-D-galactosyl-(1->4)-beta-D-xylosyl)-L-seryl-[protein] + UDP + H(+) [RHEA:15297]
Member: dolichyl-phosphate-mannose--protein mannosyltransferase (EC 2.4.1.109). Genes: BDFB_006070 (A0A482VAM4), BDFB_006769 (A0A482VTT0), BDFB_007525 (A0A482W3X4)
  a di-trans,poly-cis-dolichyl beta-D-mannosyl phosphate + L-seryl-[protein] = 3-O-(alpha-D-mannosyl)-L-seryl-[protein] + a di-trans,poly-cis-dolichyl phosphate + H(+) [RHEA:17377]
  a di-trans,poly-cis-dolichyl beta-D-mannosyl phosphate + L-threonyl-[protein] = 3-O-(alpha-D-mannosyl)-L-threonyl-[protein] + a di-trans,poly-cis-dolichyl phosphate + H(+) [RHEA:53396]
Member: dolichyl-phosphate beta-D-mannosyltransferase (EC 2.4.1.83). Genes: BDFB_006520 (A0A482VJS8)
  a di-trans,poly-cis-dolichyl phosphate + GDP-alpha-D-mannose = a di-trans,poly-cis-dolichyl beta-D-mannosyl phosphate + GDP [RHEA:21184]
Member: dolichyl-diphosphooligosaccharide--protein glycotransferase (EC 2.4.99.18). Genes: BDFB_005693 (A0A482VS42)
  a di-trans,poly-cis-dolichyl diphosphooligosaccharide + L-asparaginyl-[protein] = N(4)-(oligosaccharide-(1->4)-N-acetyl-beta-D-glucosaminyl-(1->4)-N-acetyl-beta-D-glucosaminyl)-L-asparaginyl-[protein] + a di-trans,poly-cis-dolichyl diphosphate + H(+) [RHEA:22980]
Member: galactosylgalactosylxylosylprotein 3-beta-glucuronosyltransferase (EC 2.4.1.135). Genes: BDFB_001302 (A0A482VDV5), BDFB_008304 (A0A482VSL6), BDFB_000999 (A0A482W170)
  3-O-(beta-D-galactosyl-(1->3)-beta-D-galactosyl-(1->4)-beta-D-xylosyl)-L-seryl-[protein] + UDP-alpha-D-glucuronate = 3-O-(beta-D-GlcA-(1->3)-beta-D-Gal-(1->3)-beta-D-Gal-(1->4)-beta-D-Xyl)-L-seryl-[protein] + UDP + H(+) [RHEA:24168]
Member: GDP-Man:Man1GlcNAc2-PP-dolichol alpha-1,3-mannosyltransferase (EC 2.4.1.132); GDP-Man:Man2GlcNAc2-PP-dolichol alpha-1,6-mannosyltransferase (EC 2.4.1.257). Genes: BDFB_000761 (A0A482VLP7)
  a beta-D-Man-(1->4)-beta-D-GlcNAc-(1->4)-alpha-D-GlcNAc-diphospho-di-trans,poly-cis-dolichol + GDP-alpha-D-mannose = an alpha-D-Man-(1->3)-beta-D-Man-(1->4)-beta-D-GlcNAc-(1->4)-alpha-D-GlcNAc-diphospho-di-trans,poly-cis-dolichol + GDP + H(+) [RHEA:29515]
  an alpha-D-Man-(1->3)-beta-D-Man-(1->4)-beta-D-GlcNAc-(1->4)-alpha-D-GlcNAc-diphospho-di-trans,poly-cis-dolichol + GDP-alpha-D-mannose = an alpha-D-Man-(1->3)-[alpha-D-Man-(1->6)]-beta-D-Man-(1->4)-beta-D-GlcNAc-(1->4)-alpha-D-GlcNAc-diphospho-di-trans,poly-cis-dolichol + GDP + H(+) [RHEA:29519]
Member: GDP-Man:Man3GlcNAc2-PP-dolichol alpha-1,2-mannosyltransferase (EC 2.4.1.131). Genes: BDFB_007368 (A0A482WAV3)
  an alpha-D-Man-(1->3)-[alpha-D-Man-(1->6)]-beta-D-Man-(1->4)-beta-D-GlcNAc-(1->4)-alpha-D-GlcNAc-diphospho-di-trans,poly-cis-dolichol + 2 GDP-alpha-D-mannose = an alpha-D-Man-(1->2)-alpha-D-Man-(1->2)-alpha-D-Man-(1->3)-[alpha-D-Man-(1->6)]-beta-D-Man-(1->4)-beta-D-GlcNAc-(1->4)-alpha-D-GlcNAc-diphospho-di-trans,poly-cis-dolichol + 2 GDP + 2 H(+) [RHEA:29523]
Member: dolichyl-P-Man:Man7GlcNAc2-PP-dolichol alpha-1,6-mannosyltransferase (EC 2.4.1.260). Genes: BDFB_009669 (A0A482VZN0)
  an alpha-D-Man-(1->2)-alpha-D-Man-(1->2)-alpha-D-Man-(1->3)-[alpha-D-Man-(1->2)-alpha-D-Man-(1->3)-alpha-D-Man-(1->6)]-beta-D-Man-(1->4)-beta-D-GlcNAc-(1->4)-alpha-D-GlcNAc-diphospho-di-trans,poly-cis-dolichol + a di-trans,poly-cis-dolichyl beta-D-mannosyl phosphate = an alpha-D-Man-(1->2)-alpha-D-Man-(1->2)-alpha-D-Man-(1->3)-[alpha-D-Man-(1->2)-alpha-D-Man-(1->3)-[alpha-D-Man-(1->6)]-alpha-D-Man-(1->6)]-beta-D-Man-(1->4)-beta-D-GlcNAc-(1->4)-alpha-D-GlcNAc-diphospho-di-trans,poly-cis-dolichol + a di-trans,poly-cis-dolichyl phosphate + H(+) [RHEA:29535]
Member. Genes: BDFB_007928 (A0A482W120)
  3-O-[beta-D-Xyl-(1->4)-Rib-ol-P-Rib-ol-P-3-beta-D-GalNAc-(1->3)-beta-D-GlcNAc-(1->4)-(O-6-P-alpha-D-Man)]-Thr-[protein] + UDP-alpha-D-glucuronate = 3-O-[beta-D-GlcA-(1->3)-beta-D-Xyl-(1->4)-Rib-ol-P-Rib-ol-P-3-beta-D-GalNAc-(1->3)-beta-D-GlcNAc-(1->4)-(O-6-P-alpha-D-Man)]-Thr-[protein] + UDP + H(+) [RHEA:46860]
Member: polypeptide N-acetylgalactosaminyltransferase (EC 2.4.1.41). Genes: BDFB_001304 (A0A482VH41)
  L-threonyl-[protein] + UDP-N-acetyl-alpha-D-galactosamine = a 3-O-[N-acetyl-alpha-D-galactosaminyl]-L-threonyl-[protein] + UDP + H(+) [RHEA:52424]
  L-seryl-[protein] + UDP-N-acetyl-alpha-D-galactosamine = a 3-O-[N-acetyl-alpha-D-galactosaminyl]-L-seryl-[protein] + UDP + H(+) [RHEA:23956]
Member: ditrans,polycis-polyprenyl diphosphate synthase [(2E,6E)-farnesyl diphosphate specific] (EC 2.5.1.87). Genes: BDFB_008934 (A0A482V7P5)
  n isopentenyl diphosphate + (2E,6E)-farnesyl diphosphate = a di-trans,poly-cis-polyprenyl diphosphate + n diphosphate [RHEA:53008]
Member: dolichyl-phosphate-mannose--protein mannosyltransferase (EC 2.4.1.109). Genes: BDFB_006045 (A0A482VIG4), BDFB_003166 (A0A482VZM2), BDFB_003006 (A0A482W154)
  a di-trans,poly-cis-dolichyl beta-D-mannosyl phosphate + L-threonyl-[protein] = 3-O-(alpha-D-mannosyl)-L-threonyl-[protein] + a di-trans,poly-cis-dolichyl phosphate + H(+) [RHEA:53396]
  a di-trans,poly-cis-dolichyl beta-D-mannosyl phosphate + L-seryl-[protein] = 3-O-(alpha-D-mannosyl)-L-seryl-[protein] + a di-trans,poly-cis-dolichyl phosphate + H(+) [RHEA:17377]
Member. Genes: BDFB_000554 (A0A482W7B5)
  N(4)-(alpha-D-Man-(1->2)-alpha-D-Man-(1->2)-alpha-D-Man-(1->3)-[alpha-D-Man-(1->2)-alpha-D-Man-(1->3)-[alpha-D-Man-(1->2)-alpha-D-Man-(1->6)]-alpha-D-Man-(1->6)]-beta-D-Man-(1->4)-beta-D-GlcNAc-(1->4)-beta-D-GlcNAc)-L-asparaginyl-[protein] (N-glucan mannose isomer 9A1,2,3B1,2,3) + UDP-alpha-D-glucose = N(4)-(alpha-D-Glc-(1->3)-alpha-D-Man-(1->2)-alpha-D-Man-(1->2)-alpha-D-Man-(1->3)-[alpha-D-Man-(1->2)-alpha-D-Man-(1->3)-[alpha-D-Man-(1->2)-alpha-D-Man-(1->6)]-alpha-D-Man-(1->6)]-beta-D-Man-(1->4)-beta-D-GlcNAc-(1->4)-beta-D-GlcNAc)-L-asparaginyl-[protein] + UDP + H(+) [RHEA:61304]
Member: peptide-O-fucosyltransferase (EC 2.4.1.221). Genes: BDFB_004330 (A0A482W9H1)
  L-seryl-[protein] + GDP-beta-L-fucose = 3-O-(alpha-L-fucosyl)-L-seryl-[protein] + GDP + H(+) [RHEA:63644]
  L-threonyl-[protein] + GDP-beta-L-fucose = 3-O-(alpha-L-fucosyl)-L-threonyl-[protein] + GDP + H(+) [RHEA:70491]
Member: polyprenal reductase (EC 1.3.1.94). Genes: BDFB_011478 (A0A482W7V7)
  a di-trans,poly-cis-dolichal + NADP(+) = a di-trans,poly-cis-polyprenal + NADPH + H(+) [RHEA:80727]
Other members. Genes: BDFB_010646 (A0A482V7E3), BDFB_009892 (A0A482V979), BDFB_001743 (A0A482VC28), BDFB_007427 (A0A482VE73), BDFB_008546 (A0A482VEK0), BDFB_002060 (A0A482VF01), BDFB_004736 (A0A482VF57), BDFB_005205 (A0A482VFD2), BDFB_004735 (A0A482VFJ6), BDFB_003717 (A0A482VH44), BDFB_001815 (A0A482VJL4), BDFB_008441 (A0A482VKP0), BDFB_004516 (A0A482VQL3), BDFB_006047 (A0A482VUE1), BDFB_011531 (A0A482VUR3), BDFB_002316 (A0A482VVF6), BDFB_008623 (A0A482W1E4), BDFB_000825 (A0A482W4H0), BDFB_002759 (A0A482W5V6), BDFB_008493 (A0A482W7H9), BDFB_009491 (A0A482W7W6), BDFB_011926 (A0A482WAW9), BDFB_004317 (A0A482WC56)
